CTP biosynthesis via de novo pathway in Caballeronia glathei

Class: Pyrimidine metabolism. Proteins placed by automatic annotation (unreviewed entries).

Sub-pathway: UDP from UMP (UMPK route)
Step 1 of 1: UMP kinase (EC 2.7.4.22). Genes: pyrH (BG61_14800, A0A069PME3)
  UMP + ATP = UDP + ADP [RHEA:24400]

Sub-pathway: CTP from UDP
Step 2 of 2: CTP synthase (glutamine hydrolyzing) (EC 6.3.4.2). Genes: pyrG (BG61_38395, A0A069PRM8)
  UTP + L-glutamine + ATP + H2O = CTP + L-glutamate + ADP + phosphate + 2 H(+) [RHEA:26426]
  L-glutamine + H2O = L-glutamate + NH4(+) [RHEA:15889]
  UTP + NH4(+) + ATP = CTP + ADP + phosphate + 2 H(+) [RHEA:16597]
